A KEGG organism pathway
Organism: Aerococcus tenax (Prokaryotes > Bacteria > Bacilli > Aerococcus)
The steps and any description are KEGG's general ones. This genome's genes are matched to them by orthology.

[Reaction sequence 1]
1) L-Aspartate => 4-Phospho-L-aspartate. ATP + L-Aspartate <=> ADP + 4-Phospho-L-aspartate (R00480, EC 2.7.2.4). Catalysed by aspartate kinase: DBT50_003250.
2) 4-Phospho-L-aspartate => L-Aspartate 4-semialdehyde. L-Aspartate 4-semialdehyde + Orthophosphate + NADP+ <=> 4-Phospho-L-aspartate + NADPH + H+ (R02291, EC 1.2.1.11). Catalysed by aspartate-semialdehyde dehydrogenase: DBT50_008390.
3) L-Aspartate 4-semialdehyde <=> L-Homoserine. L-Homoserine + NAD+ <=> L-Aspartate 4-semialdehyde + NADH + H+ (R01773, EC 1.1.1.3). Catalysed by homoserine dehydrogenase: DBT50_009005. Alternatively: L-Homoserine + NADP+ <=> L-Aspartate 4-semialdehyde + NADPH + H+ (R01775, EC 1.1.1.3). Catalysed by homoserine dehydrogenase: DBT50_009005.
4) L-Homoserine => O-Phospho-L-homoserine. ATP + L-Homoserine <=> ADP + O-Phospho-L-homoserine (R01771, EC 2.7.1.39). Catalysed by homoserine kinase: thrB (DBT50_009010).
5) O-Phospho-L-homoserine => L-Threonine. O-Phospho-L-homoserine + H2O <=> L-Threonine + Orthophosphate (R01466, EC 4.2.3.1). Catalysed by threonine synthase: thrC (DBT50_008235).

[Reaction sequence 2 (genes listed for only part of it)]
1) 3-Phospho-D-glycerate <=> 3-Phosphonooxypyruvate. 3-Phospho-D-glycerate + NAD+ <=> 3-Phosphonooxypyruvate + NADH + H+ (R01513, EC 1.1.1.95). Catalysed by D-3-phosphoglycerate dehydrogenase / 2-oxoglutarate reductase: DBT50_009805.
2) 3-Phosphonooxypyruvate <=> O-Phospho-L-serine. O-Phospho-L-serine + 2-Oxoglutarate <=> 3-Phosphonooxypyruvate + L-Glutamate (R04173, EC 2.6.1.52). Catalysed by phosphoserine aminotransferase: serC (DBT50_009800).
3) O-Phospho-L-serine => L-Serine. Reaction R00582. No gene is listed for this step.

[Further reactions]
- Glycine <=> L-Serine. 5,10-Methylenetetrahydrofolate + Glycine + H2O <=> Tetrahydrofolate + L-Serine (R00945, EC 2.1.2.1). Catalysed by glycine hydroxymethyltransferase: glyA (DBT50_003060).
- Dihydrolipoylprotein => Lipoylprotein. Dihydrolipoylprotein + NAD+ <=> Lipoylprotein + NADH + H+ (R03815, EC 1.8.1.4). Catalysed by dihydrolipoyl dehydrogenase: lpdA (DBT50_0002770), lpdA (DBT50_008270).
- L-Serine => L-Tryptophan. L-Serine + Indoleglycerol phosphate <=> L-Tryptophan + D-Glyceraldehyde 3-phosphate + H2O (R02722, EC 4.2.1.20). Catalysed by tryptophan synthase alpha chain: trpA (DBT50_006830); tryptophan synthase beta chain: trpB (DBT50_0000180).
- 2-Phospho-D-glycerate <=> 3-Phospho-D-glycerate (R01518, EC 5.4.2.11). Catalysed by 2,3-bisphosphoglycerate-dependent phosphoglycerate mutase: DBT50_005585, gpmA (DBT50_005590).

[Other genes on the map]
- DBT50_004810: glycine cleavage system protein H [K02437]

The pathway described above: Glycine, serine and threonine metabolism - Aerococcus tenax
KEGG pathway atj00260
Class: Metabolism > Amino acid metabolism

[Modules complete in this genome]
- Threonine biosynthesis, aspartate => homoserine => threonine (M00018)
